Aromatic amino acid biosynthesis in Terasakiella SH-1

Genome GCF_004564135.1 (Alphaproteobacteria); 18 of 23 orthologous groups present.

- AroG2, 3-deoxy-D-arabino-heptulosonate 7-phosphate (DAHP) synthase (COG3200; EC 2.5.1.54): E4K71_RS01250 (WP_135075405.1, 453 aa)
  D-erythrose 4-phosphate + phosphoenolpyruvate + H2O = 7-phospho-2-dehydro-3-deoxy-D-arabino-heptonate + phosphate
- AroB, 3-dehydroquinate synthetase (COG0337; EC 4.2.3.4): E4K71_RS08170 (WP_135078483.1, 607 aa), E4K71_RS10465 (WP_135079315.1, 376 aa)
  7-phospho-2-dehydro-3-deoxy-D-arabino-heptonate = 3-dehydroquinate + phosphate
- AroQ, 3-dehydroquinate dehydratase (COG0757; EC 4.2.1.10): E4K71_RS05775 (WP_135077642.1, 147 aa)
  3-dehydroquinate = 3-dehydroshikimate + H2O
- AroE, Shikimate 5-dehydrogenase (COG0169; EC 1.1.1.25): E4K71_RS16095 (WP_135081289.1, 280 aa)
  shikimate + NADP(+) = 3-dehydroshikimate + NADPH + H(+)
- AroK, Shikimate kinase (COG0703; EC 2.7.1.71): E4K71_RS10470 (WP_240796792.1, 186 aa), E4K71_RS12290 (WP_135079988.1, 179 aa)
  shikimate + ATP = 3-phosphoshikimate + ADP + H(+)
- AroA, 5-enolpyruvylshikimate-3-phosphate synthase (COG0128; EC 2.5.1.19): E4K71_RS00525 (WP_135074990.1, 439 aa)
  3-phosphoshikimate + phosphoenolpyruvate = 5-O-(1-carboxyvinyl)-3-phosphoshikimate + phosphate
- AroC, Chorismate synthase (COG0082; EC 4.2.3.5): E4K71_RS04030 (WP_135076933.1, 357 aa)
  5-O-(1-carboxyvinyl)-3-phosphoshikimate = chorismate + phosphate
- PheA, Chorismate mutase (COG1605; EC 5.4.99.5): E4K71_RS11575 (WP_167730488.1, 286 aa), E4K71_RS17540 (WP_135081804.1, 99 aa)
  chorismate = prephenate
- PheA2, Prephenate dehydratase (COG0077; EC 4.2.1.51): E4K71_RS15620 (WP_135081200.1, 293 aa)
  prephenate + H(+) = 3-phenylpyruvate + CO2 + H2O
- TyrA, Prephenate dehydrogenase (COG0287; EC 1.3.1.12): E4K71_RS11585 (WP_135079727.1, 296 aa)
  prephenate + NAD(+) = 3-(4-hydroxyphenyl)pyruvate + CO2 + NADH
- TrpE, Anthranilate/para-aminobenzoate synthases component I (COG0147): E4K71_RS01805 (WP_135075687.1, 439 aa), E4K71_RS06590 (WP_135077924.1, 506 aa)
- PabA, Anthranilate/para-aminobenzoate synthase component II (glutamine amidotransferase) (COG0512): E4K71_RS01800 (WP_135075684.1, 189 aa), E4K71_RS06615 (WP_135077933.1, 192 aa)
- TrpD, Anthranilate phosphoribosyltransferase glycosyltransferase domain (COG0547; EC 2.4.2.18): E4K71_RS03835 (WP_135076832.1, 333 aa), E4K71_RS06620 (WP_135077935.1, 339 aa)
  N-(5-phospho-beta-D-ribosyl)anthranilate + diphosphate = 5-phospho-alpha-D-ribose 1-diphosphate + anthranilate
- TrpF, Phosphoribosylanthranilate isomerase (COG0135; EC 5.3.1.24): E4K71_RS14900 (WP_135080966.1, 213 aa)
  N-(5-phospho-beta-D-ribosyl)anthranilate = 1-(2-carboxyphenylamino)-1-deoxy-D-ribulose 5-phosphate
- TrpC, Indole-3-glycerol phosphate synthase (COG0134; EC 4.1.1.48): E4K71_RS06625 (WP_135077937.1, 263 aa)
  1-(2-carboxyphenylamino)-1-deoxy-D-ribulose 5-phosphate + H(+) = (1S,2R)-1-C-(indol-3-yl)glycerol 3-phosphate + CO2 + H2O
- TrpA, Tryptophan synthase alpha chain (COG0159; EC 4.2.1.20): E4K71_RS14890 (WP_135080964.1, 275 aa)
  (1S,2R)-1-C-(indol-3-yl)glycerol 3-phosphate + L-serine = D-glyceraldehyde 3-phosphate + L-tryptophan + H2O
- TrpB, Tryptophan synthase beta chain (COG0133; EC 4.2.1.20): E4K71_RS14895 (WP_167730611.1, 403 aa)
  (1S,2R)-1-C-(indol-3-yl)glycerol 3-phosphate + L-serine = D-glyceraldehyde 3-phosphate + L-tryptophan + H2O
- TrpB2, Predicted alternative tryptophan synthase beta-subunit (paralog of TrpB) (COG1350; EC 4.2.1.20): E4K71_RS15025 (WP_135081017.1, 454 aa)
  (1S,2R)-1-C-(indol-3-yl)glycerol 3-phosphate + L-serine = D-glyceraldehyde 3-phosphate + L-tryptophan + H2O
Not found in this genome: AroGA (COG2876), AroG1 (COG0722), AroD (COG0710), AroK2 (COG1685), AroH (COG4401)
